Organism: Caldovatus sediminis. Proteins placed by automatic annotation (unreviewed entries).

Sub-pathway: (S)-dihydroorotate from bicarbonate
Step 1 of 3: carbamoyl-phosphate synthase (glutamine-hydrolyzing) (EC 6.3.5.5); glutaminase (EC 3.5.1.2). Genes: carA (GCM10010964_01320, A0A8J2Z7S3)
  hydrogencarbonate + L-glutamine + 2 ATP + H2O = carbamoyl phosphate + L-glutamate + 2 ADP + phosphate + 2 H(+) [RHEA:18633]
  L-glutamine + H2O = L-glutamate + NH4(+) [RHEA:15889]
Step 1 of 3: carbamoyl-phosphate synthase (glutamine-hydrolyzing) (EC 6.3.5.5); carbamoyl-phosphate synthase (ammonia) (EC 6.3.4.16). Genes: carB (GCM10010964_01350, A0A8J2Z7M5)
  hydrogencarbonate + L-glutamine + 2 ATP + H2O = carbamoyl phosphate + L-glutamate + 2 ADP + phosphate + 2 H(+) [RHEA:18633]
  hydrogencarbonate + NH4(+) + 2 ATP = carbamoyl phosphate + 2 ADP + phosphate + 2 H(+) [RHEA:18029]
Step 2 of 3: aspartate carbamoyltransferase (EC 2.1.3.2). Genes: pyrB (GCM10010964_38130, A0A8J2ZF47)
  carbamoyl phosphate + L-aspartate = N-carbamoyl-L-aspartate + phosphate + H(+) [RHEA:20013]

Sub-pathway: orotate from (S)-dihydroorotate (quinone route)
Step 1 of 1: dihydroorotate dehydrogenase (quinone) (EC 1.3.5.2). Genes: pyrD (GCM10010964_41840, A0A8J2ZEX3)
  (S)-dihydroorotate + a quinone = orotate + a quinol [RHEA:30187]

Sub-pathway: UMP from orotate
Step 1 of 2: orotate phosphoribosyltransferase (EC 2.4.2.10). Genes: pyrE (GCM10010964_13170, A0A8J2Z9Y1)
  orotidine 5'-phosphate + diphosphate = orotate + 5-phospho-alpha-D-ribose 1-diphosphate [RHEA:10380]
Step 2 of 2: orotidine-5'-phosphate decarboxylase (EC 4.1.1.23). Genes: pyrF (GCM10010964_05420, A0A8J3EAX0)
  orotidine 5'-phosphate + H(+) = UMP + CO2 [RHEA:11596]

Pathway: UMP biosynthesis via de novo pathway (pyrimidine metabolism) in Caldovatus sediminis.
